Organism: Utricularia gibba
Source: PlantRegMap
Method: promoter scan with the factor's binding motif, no further support

Genes with the motif in their promoter (163):
Scf00057.g5964, Scf00013.g2041, Scf00365.g16336, Scf00083.g7558, Scf00006.g1097, Scf01459.g24856, Scf00351.g16070, Scf00081.g7409, Scf00016.g2280, ctg37188.g28008, Scf00840.g22159, Scf00148.g10561, Scf00007.g1253, Scf00469.g18182, Scf00184.g11777, Scf00001.g273, Scf00016.g2393, Scf01577.g25084, Scf00577.g19697, Scf00057.g5963, Scf00124.g9654, Scf00642.g20389, Scf00013.g1966, Scf00029.g3686, Scf00043.g4941,
ctg11840.g26775, Scf00282.g14597, ctg20839.g27410, Scf00687.g20798, Scf00189.g11949, ctg40064.g28084, Scf00277.g14467, Scf00198.g12283, Scf00199.g12316, Scf03195.g26153, Scf00073.g6961, ctg14069.g26975, Scf00438.g17677, Scf00947.g22885, Scf00004.g786, Scf00090.g7950, Scf00013.g2040, Scf00034.g4149, ctg11751.g26770, Scf00007.g1254, Scf00094.g8163, Scf00186.g11842, Scf00036.g4345, Scf00038.g4493, Scf00030.g3765,
Scf00082.g7486, Scf00164.g11221, Scf00266.g14159, Scf00920.g22724, Scf00030.g3764, Scf00054.g5763, Scf00368.g16392, Scf03485.g26230, Scf00126.g9720, Scf00140.g10287, Scf00401.g17035, Scf00023.g3084, Scf00285.g14650, ctg32609.g27856, Scf00149.g10606, Scf00001.g29, Scf00151.g10668, Scf00092.g8037, Scf00265.g14150, Scf00117.g9289, Scf00593.g19873, Scf00076.g7134, Scf00134.g10085, Scf00013.g1996, Scf02872.g26048,
ctg37279.g28013, Scf00267.g14217, Scf00446.g17829, Scf00113.g9108, Scf00202.g12406, Scf01428.g24790, Scf00055.g5832, Scf00724.g21171, Scf00132.g9975, Scf00085.g7657, Scf00689.g20833, Scf00058.g6034, Scf01048.g23454, Scf00394.g16879, Scf00469.g18183, Scf00115.g9182, Scf04367.g26443, Scf00116.g9264, Scf00100.g8457, Scf00937.g22827, Scf00368.g16391, Scf00438.g17687, Scf00104.g8662, Scf00947.g22880, Scf00088.g7828,
Scf00286.g14695, Scf00947.g22886, Scf00200.g12328, Scf00417.g17329, Scf00184.g11778, Scf00151.g10675, Scf00012.g1894, Scf00018.g2618, Scf01045.g23436, Scf00052.g5614, Scf00416.g17286, Scf00687.g20797, Scf00468.g18172, Scf01054.g23480, Scf00297.g14941, Scf00140.g10288, Scf00007.g1252, Scf00329.g15602, Scf00163.g11155, Scf00233.g13354, Scf00054.g5762, Scf00002.g412, Scf00146.g10485, Scf00920.g22725, ctg48314.g28254,
Scf00194.g12126, Scf00281.g14571, ctg23444.g27515, Scf00218.g12950, Scf00897.g22580, Scf00062.g6305, Scf00068.g6689, Scf00037.g4380, Scf00136.g10145, Scf00190.g11968, Scf00067.g6609, Scf00151.g10691, Scf00046.g5167, Scf00134.g10086, Scf00350.g16022, Scf00036.g4344, Scf00049.g5355, Scf00016.g2279, Scf00057.g5988, Scf00807.g21928, Scf00051.g5552, Scf00041.g4771, Scf00202.g12405, Scf00088.g7833, Scf00286.g14682,
Scf00350.g16045, Scf00104.g8663, Scf00853.g22275, Scf00074.g6976, Scf01036.g23393, Scf00018.g2593, Scf00015.g2213, Scf00049.g5376, Scf00062.g6351, Scf00034.g4157, ctg25734.g27622, Scf00021.g2963, Scf00078.g7212

Regulon: Scf00505.g18746 targets
